Organism: Spirodela polyrhiza
Source: MapMan bin assignment (MapMan store resource 545)

Component (4):
spipo3g0088600, spipo2g0018500, spipo0g0069300, spipo12g0017500

Component (3):
spipo15g0022700, spipo4g0008100, spipo4g0026700

MapMan bin: Vesicle trafficking > anterograde trafficking > protein cargo receptor activities > P24 GPI-anchor protein cargo receptor complex
Identifier: 22.1.2.1
Parent bin: Vesicle trafficking > anterograde trafficking > protein cargo receptor activities
Child terms with annotated genes: Vesicle trafficking > anterograde trafficking > protein cargo receptor activities > P24 GPI-anchor protein cargo receptor complex > component p24-beta (4); Vesicle trafficking > anterograde trafficking > protein cargo receptor activities > P24 GPI-anchor protein cargo receptor complex > component p24-delta (3)
